Threonine and Lysine Metabolism in Mycobacterium moriokaense CIP105393
Subsystem of EMBL GEMs Mycobacterium moriokaense CIP105393, a genome-scale metabolic model of Mycobacterium moriokaense CIP105393. It holds 13 reactions and 20 genes.
The model file names no subsystems; reactions are grouped by the subsystem or pathway that their identifiers have in BiGG, VMH, KEGG or MetaCyc, so a group may be only a fragment of its pathway.

reaction | equation | compartment | EC | gene rule | PMID
ASPK: Aspartate kinase | L-Aspartate + ATP ⇌ 4-Phospho-L-aspartate + ADP | cytosol | 2.7.2.4 | WP_083154800.1 | -
ASAD: Aspartate-semialdehyde dehydrogenase | L-Aspartate 4-semialdehyde + NADP+ + Phosphate ⇌ 4-Phospho-L-aspartate + H+ + NADPH | cytosol | 1.2.1.11 | WP_083154799.1 | -
ATHRDHr: L-allo-threonine dehydrogenase | L-Allo-threonine + NADP+ ⇌ L-2-Amino-3-oxobutanoate + H+ + NADPH | cytosol | 1.1.1.381 | WP_083149040.1 or WP_083150591.1 | -
HSDy: Homoserine dehydrogenase (NADPH) | L-Homoserine + NADP+ ⇌ L-Aspartate 4-semialdehyde + H+ + NADPH | cytosol | 1.1.1.3 | WP_083157167.1 | -
DHDPS: Dihydrodipicolinate synthase | L-Aspartate 4-semialdehyde + Pyruvate → 2,3-Dihydrodipicolinate + H+ + 2 H2O | cytosol | - | WP_083149795.1 or WP_083150350.1 | -
DHDPRy: Dihydrodipicolinate reductase (NADPH) | 2,3-Dihydrodipicolinate + H+ + NADPH → NADP+ + 2,3,4,5-Tetrahydrodipicolinate | cytosol | 1.3.1.26 | WP_083149808.1 or WP_083150325.1 | -
THDPS: Tetrahydrodipicolinate succinylase | H2O + Succinyl-CoA + 2,3,4,5-Tetrahydrodipicolinate → CoA + N-Succinyl-2-L-amino-6-oxoheptanedioate | cytosol | 2.3.1.117 | WP_083152320.1 | -
SDPTA: Succinyldiaminopimelate transaminase | 2-Oxoglutarate + N-Succinyl-LL-2,6-diaminoheptanedioate ⇌ L-Glutamate + N-Succinyl-2-L-amino-6-oxoheptanedioate | cytosol | 2.6.1.17 | WP_083152346.1 or WP_083153820.1 | -
HSK: Homoserine kinase | ATP + L-Homoserine → ADP + H+ + O-Phospho-L-homoserine | cytosol | 2.7.1.39 | WP_083157165.1 | -
THRS: Threonine synthase | H2O + O-Phospho-L-homoserine → Phosphate + L-Threonine | cytosol | 4.2.3.1 | WP_083157166.1 | -
SDPDS: Succinyl-diaminopimelate desuccinylase | H2O + N-Succinyl-LL-2,6-diaminoheptanedioate → LL-2,6-Diaminoheptanedioate + Succinate | cytosol | 3.5.1.18 | WP_083152181.1 or WP_083152317.1 | -
DAPE: Diaminopimelate epimerase | LL-2,6-Diaminoheptanedioate ⇌ Meso-2,6-Diaminoheptanedioate | cytosol | 5.1.1.7 | WP_083156243.1 | -
DAPDC: Diaminopimelate decarboxylase | Meso-2,6-Diaminoheptanedioate + H+ → CO2 + L-Lysine | cytosol | 4.1.1.20 | WP_083149193.1 or WP_083150708.1 or WP_083157168.1 | -